# Protein translocation > chloroplast > inner envelope TIC translocation system > AAA-ATPase motor complex > FtsH12-FtsHi subcomplex

Organism: Tarenaya hassleriana
Source: MapMan bin assignment (PLAZA 5.0)

Protein translocation > chloroplast > inner envelope TIC translocation system > AAA-ATPase motor complex > FtsH12-FtsHi subcomplex > component FtsH12 (1):
- THA.LOC104812371

Protein translocation > chloroplast > inner envelope TIC translocation system > AAA-ATPase motor complex > FtsH12-FtsHi subcomplex > component FtsHi (3):
- THA.LOC104820962
- THA.LOC104817967
- THA.LOC104799548

Identifier: 23.1.3.4.1
Parent bin: Protein translocation > chloroplast > inner envelope TIC translocation system > AAA-ATPase motor complex
Child terms with annotated genes: Protein translocation > chloroplast > inner envelope TIC translocation system > AAA-ATPase motor complex > FtsH12-FtsHi subcomplex > component FtsH12 (1); Protein translocation > chloroplast > inner envelope TIC translocation system > AAA-ATPase motor complex > FtsH12-FtsHi subcomplex > component FtsHi (3)
